Organism: Lactobacillus equicursoris DSM 19284 = JCM 14600 = CIP 110162. Proteins placed by automatic annotation (unreviewed entries).

Sub-pathway: L-threonine from L-aspartate
Step 1 of 5: aspartate kinase (EC 2.7.2.4). Genes: FC20_GL001276 (K0NW71), FC20_GL000584 (K0NYK1)
  L-aspartate + ATP = 4-phospho-L-aspartate + ADP [RHEA:23776]
Step 3 of 5: homoserine dehydrogenase (EC 1.1.1.3). Genes: FC20_GL000585 (K0NRY6)
  L-homoserine + NADP(+) = L-aspartate 4-semialdehyde + NADPH + H(+) [RHEA:15761]
Step 4 of 5: homoserine kinase (EC 2.7.1.39). Genes: thrB (FC20_GL000868, K0NJ98)
  L-homoserine + ATP = O-phospho-L-homoserine + ADP + H(+) [RHEA:13985]

Pathway: L-threonine biosynthesis (amino-acid biosynthesis) in Lactobacillus equicursoris DSM 19284 = JCM 14600 = CIP 110162.
